Organism: Ferrimonas marina. Proteins placed by automatic annotation (unreviewed entries).

Sub-pathway: XMP from IMP
Step 1 of 1: IMP dehydrogenase (EC 1.1.1.205). Genes: guaB (SAMN02745129_1851, A0A1M5S2Y3)
  IMP + NAD(+) + H2O = XMP + NADH + H(+) [RHEA:11708]

Pathway: XMP biosynthesis via de novo pathway (purine metabolism) in Ferrimonas marina.
